One subsystem of AGORA2 Lactobacillus animalis ERR2221280, a genome-scale metabolic model of Lactobacillus animalis ERR2221280, version 2.01: 18 reactions and 11 genes.
Reactions are grouped by the subsystem they have in other AGORA2 strains.

1. 1,4-beta-D-Glucan glucohydrolase, EC 3.2.1.21
   cellobiose + H2O → 2 D-glucose  (cytoplasm)
   Genes: ERR2221280.contigs.RAST.CDS.312 or ERR2221280.contigs.RAST.CDS.1295

2. beta-glucosidase (methyl-alpha-D-glucoside), EC 3.2.1.21
   H2O + alpha-Methyl-D-glucoside ⇌ D-glucose + methanol  (cytoplasm)
   Genes: ERR2221280.contigs.RAST.CDS.1295 or ERR2221280.contigs.RAST.CDS.312

3. beta-glucosidase, EC 3.2.1.21
   H2O + beta-Methylglucoside ⇌ D-glucose + methanol  (cytoplasm)
   Genes: ERR2221280.contigs.RAST.CDS.1295 or ERR2221280.contigs.RAST.CDS.312

4. Maltose phosphorylase, EC 2.4.1.8
   Maltose + phosphate ⇌ beta D-Glucose 1-phosphate + D-glucose  (cytoplasm)
   Genes: ERR2221280.contigs.RAST.CDS.698 and ERR2221280.contigs.RAST.CDS.698

5. alpha,alpha-Trehalose:orthophosphate beta-D-glucosyltransferase, EC 2.4.1.64
   phosphate + Trehalose ⇌ beta D-Glucose 1-phosphate + D-glucose  (cytoplasm)
   Genes: ERR2221280.contigs.RAST.CDS.698 and ERR2221280.contigs.RAST.CDS.698

6. Maltodextrin glucosidase (dextrin), EC 3.2.1.20
   Dextrin + 5 H2O → 6 D-glucose  (cytoplasm)
   Genes: ERR2221280.contigs.RAST.CDS.216

7. beta-fructofuranosidase, EC 3.2.1.26
   H2O + Sucrose 6-phosphate → D-Fructose + D-Glucose 6-phosphate  (cytoplasm)
   Genes: ERR2221280.contigs.RAST.CDS.219 or ERR2221280.contigs.RAST.CDS.1476

8. glycogen synthase (ADPGlc), EC 2.4.1.21
   ADP alpha-D-glucoside(2-) → ADP + Glycogen + H+  (cytoplasm)
   Genes: ERR2221280.contigs.RAST.CDS.271

9. glycogen phosphorylase
   Glycogen + phosphate → D-Glucose 1-phosphate  (cytoplasm)
   Genes: ERR2221280.contigs.RAST.CDS.270

10. Isomaltose 6-alpha-D-glucanohydrolase, EC 3.2.1.10
   H2O + Isomaltose, Brachiose → 2 D-glucose  (cytoplasm)
   Genes: ERR2221280.contigs.RAST.CDS.216

11. maltose-6-phosphate hydrolase, EC 3.2.1.122
   H2O + Maltose 6-phosphate → D-Glucose 6-phosphate + D-glucose  (cytoplasm)
   Genes: ERR2221280.contigs.RAST.CDS.725

12. Maltodextrin glucosidase (maltoheptaose), EC 3.2.1.1
   H2O + maltoheptaose → D-glucose + Maltohexaose  (cytoplasm)
   Genes: ERR2221280.contigs.RAST.CDS.216

13. Maltodextrin glucosidase (maltohexaose), EC 3.2.1.1
   H2O + Maltohexaose → D-glucose + maltopentaose  (cytoplasm)
   Genes: ERR2221280.contigs.RAST.CDS.216

14. Maltodextrin glucosidase (maltopentaose), EC 3.2.1.1
   H2O + maltopentaose → D-glucose + Maltotetraose  (cytoplasm)
   Genes: ERR2221280.contigs.RAST.CDS.216

15. Maltodextrin glucosidase (maltotetraose), EC 3.2.1.1
   H2O + Maltotetraose → D-glucose + maltotriose  (cytoplasm)
   Genes: ERR2221280.contigs.RAST.CDS.216

16. Maltodextrin Glucosidase (Maltotriose), EC 3.2.1.20
   H2O + maltotriose → D-glucose + Maltose  (cytoplasm)
   Genes: ERR2221280.contigs.RAST.CDS.216

17. Alpha-Glucosidase, EC 3.2.1.20
   H2O + Maltose → 2 D-glucose  (cytoplasm)
   Genes: ERR2221280.contigs.RAST.CDS.216

18. maltose O-acetyltransferase, EC 2.3.1.79
   Acetyl-CoA + Maltose ⇌ Acetyl-maltose + CoA  (cytoplasm)
   Genes: ERR2221280.contigs.RAST.CDS.1233 or ERR2221280.contigs.RAST.CDS.1232

Subsystem: Starch and sucrose metabolism